Organism: Homo sapiens

Components:
UPK3BL2 (Uroplakin-3b-like protein 2, UniProt E5RIL1)
SPINT2 (Kunitz-type protease inhibitor 2, UniProt O43291)
HGFAC (Hepatocyte growth factor activator serine protease, UniProt Q04756)
SLC35F5 (Solute carrier family 35 member F5, UniProt Q8WV83)
ABCA3 (Phospholipid-transporting ATPase ABCA3, UniProt Q99758)

hu.MAP: huMAP3_00636.1
Evidence: machine learning method evidence used in automatic assertion (ECO:0008004)

Complex: Predicted complex ABCA3-HGFAC-SLC35F5-SPINT2 and others
Complex Portal accession: CPX-10792